# Oxidative phosphorylation - Blautia producta DSM 935
KEGG pathway bcoc00190
Organism: Blautia producta DSM 935 (Prokaryotes > Bacteria > Clostridia > Blautia)
Derived from the reference map by orthology, which does not show that the pathway is active here.
Class: Metabolism > Energy metabolism

[Reactions]
- Ubiquinone + NADH + H+ => Ubiquinol + NAD+. Ubiquinone + NADH + H+ + 4 H+ <=> Ubiquinol + NAD+ + 4 H+ (R11945, EC 7.1.1.2). Catalysed by NADH-quinone oxidoreductase subunit E: nuoE_2 (BLCOC_35540), nuoE_3 (BLCOC_36030); NADH-quinone oxidoreductase subunit F: rsxB_9 (BLCOC_35530), BLCOC_36040; NADH-quinone oxidoreductase subunit G: hndD_1 (BLCOC_36050), hndD_2 (BLCOC_36240).

[Other genes on the map]
- ppk (BLCOC_20510): polyphosphate kinase [K00937; EC 2.7.4.1]
- atpB (BLCOC_26050): F-type H+-transporting ATPase subunit a [K02108]
- atpF_1 (BLCOC_26070): F-type H+-transporting ATPase subunit b [K02109]
- atpE_1 (BLCOC_26060): F-type H+-transporting ATPase subunit c [K02110]
- atpA_1 (BLCOC_26090): F-type H+/Na+-transporting ATPase subunit alpha [K02111; EC 7.1.2.2, 7.2.2.1]
- atpD_2 (BLCOC_26110): F-type H+/Na+-transporting ATPase subunit beta [K02112; EC 7.1.2.2, 7.2.2.1]
- atpD_1 (BLCOC_26080): F-type H+-transporting ATPase subunit delta [K02113]
- atpC_1 (BLCOC_26120): F-type H+-transporting ATPase subunit epsilon [K02114]
- atpG (BLCOC_26100): F-type H+-transporting ATPase subunit gamma [K02115]
- ntpA (BLCOC_49900): V/A-type H+/Na+-transporting ATPase subunit A [K02117; EC 7.1.2.2, 7.2.2.1]
- atpA_2 (BLCOC_51260): V/A-type H+/Na+-transporting ATPase subunit A [K02117; EC 7.1.2.2, 7.2.2.1]
- ntpB_1 (BLCOC_49890): V/A-type H+/Na+-transporting ATPase subunit B [K02118]
- ntpB_2 (BLCOC_51270): V/A-type H+/Na+-transporting ATPase subunit B [K02118]
- ntpC (BLCOC_49920): V/A-type H+/Na+-transporting ATPase subunit C [K02119]
- atpC_2 (BLCOC_51210): V/A-type H+/Na+-transporting ATPase subunit C [K02119]
- ntpD (BLCOC_49880): V/A-type H+/Na+-transporting ATPase subunit D [K02120]
- atpD_3 (BLCOC_51280): V/A-type H+/Na+-transporting ATPase subunit D [K02120]
- atpE_2 (BLCOC_49930): V/A-type H+/Na+-transporting ATPase subunit E [K02121]
- ntpG (BLCOC_49910): V/A-type H+/Na+-transporting ATPase subunit F [K02122]
- atpF_2 (BLCOC_51240): V/A-type H+/Na+-transporting ATPase subunit F [K02122]
- BLCOC_49950: hypothetical protein [K02123]
- BLCOC_53140: Cobalt-dependent inorganic pyrophosphatase [K15986; EC 3.6.1.1]

[Modules complete in this genome]
- F-type ATPase, prokaryotes and chloroplasts (M00157)
- V/A-type ATPase, prokaryotes (M00159)
